Organism: Bifidobacterium myosotis. Proteins placed by automatic annotation (unreviewed entries).

Member: glucose-6-phosphate isomerase (EC 5.3.1.9). Genes: pgi (BMYO_0491, A0A261FPS4)
  alpha-D-glucose 6-phosphate = beta-D-fructose 6-phosphate [RHEA:11816]
Member: triose-phosphate isomerase (EC 5.3.1.1). Genes: tpiA (BMYO_1716, A0A261FGV0)
  D-glyceraldehyde 3-phosphate = dihydroxyacetone phosphate [RHEA:18585]

Pathway: gluconeogenesis (carbohydrate biosynthesis) in Bifidobacterium myosotis.
